N-acetylmuramate degradation in Parathermosynechococcus lividus PCC 6715

Class: Amino-sugar metabolism. Proteins placed by automatic annotation (unreviewed entries).

Member: N-acetylmuramic acid 6-phosphate etherase (EC 4.2.1.126). Genes: murQ (BRW62_10480, A0A2D2Q3M2)
  N-acetyl-D-muramate 6-phosphate + H2O = N-acetyl-D-glucosamine 6-phosphate + (R)-lactate [RHEA:26410]
